Organism: Colletotrichum asianum. Proteins placed by automatic annotation (unreviewed entries).

Sub-pathway: malonyl-CoA from acetyl-CoA
Step 1 of 1: biotin carboxylase (EC 6.3.4.14); acetyl-CoA carboxylase (EC 6.4.1.2). Genes: GQ607_017509 (A0A8H3ZDN9)
  N(6)-biotinyl-L-lysyl-[protein] + hydrogencarbonate + ATP = N(6)-carboxybiotinyl-L-lysyl-[protein] + ADP + phosphate + H(+) [RHEA:13501]
  hydrogencarbonate + acetyl-CoA + ATP = malonyl-CoA + ADP + phosphate + H(+) [RHEA:11308]

Not placed at a step:
Other members. Genes: GQ607_002026 (A0A8H3ZWF8)

Pathway: malonyl-CoA biosynthesis (lipid metabolism) in Colletotrichum asianum.
